(R)-pantothenate biosynthesis in Mobiluncus holmesii ATCC 35242

Class: Cofactor biosynthesis. Proteins placed by automatic annotation (unreviewed entries).

Sub-pathway: (R)-pantoate from 3-methyl-2-oxobutanoate
Step 1 of 2: 3-methyl-2-oxobutanoate hydroxymethyltransferase (EC 2.1.2.11). Genes: panB (HMPREF0576_0404, E6M2C2)
  (6R)-5,10-methylene-5,6,7,8-tetrahydrofolate + 3-methyl-2-oxobutanoate + H2O = 2-dehydropantoate + (6S)-5,6,7,8-tetrahydrofolate [RHEA:11824]

Sub-pathway: (R)-pantothenate from (R)-pantoate and beta-alanine
Step 1 of 1: pantoate--beta-alanine ligase (AMP-forming) (EC 6.3.2.1). Genes: panC (HMPREF0576_1791, E6M6A9)
  (R)-pantoate + beta-alanine + ATP = (R)-pantothenate + AMP + diphosphate + H(+) [RHEA:10912]
